Aliivibrio_finisterrensis_MAG_01_testmultiplegenomes (TheMEMOLab/SalmonMicrobialGenomeAtlas_SMGA): Lysine biosynthesis
Organism: Aliivibrio finisterrensis
11 reactions and 8 genes.
The model file names no subsystems; reactions are grouped by the subsystem or pathway that their identifiers have in BiGG, VMH, KEGG or MetaCyc, so a group may be only a fragment of its pathway.

1. N Succinyl LL 2 6 diaminoheptanedioate amidohydrolase (R_rxn01973), EC 3.5.1.18
   H2O + N-Succinyl-LL-2,6-diaminoheptanedioate ⇌ Succinate + LL-2,6-Diaminoheptanedioate  (cytosol)
   Genes: Aliivibrio_finisterrensis_MAG_01__testmultiplegenomes.RAST.CDS.1573

2. LL 2 6 Diaminoheptanedioate 2 epimerase (R_rxn01974), EC 5.1.1.7
   LL-2,6-Diaminoheptanedioate ⇌ 26dap_M  (cytosol)
   Genes: Aliivibrio_finisterrensis_MAG_01__testmultiplegenomes.RAST.CDS.1006

3. meso 2 6 diaminoheptanedioate carboxy lyase L lysine forming (R_rxn00313), EC 4.1.1.20
   H+ + 26dap_M → CO2 + L-Lysine  (cytosol)
   Genes: Aliivibrio_finisterrensis_MAG_01__testmultiplegenomes.RAST.CDS.1007

4. UDP N acetylmuramoyl L alanyl D glutamate L meso 2 6 diaminoheptanedioate gamma ligase ADP forming (R_rxn02011), EC 6.3.2.13
   ATP + 26dap_M + UDP-N-acetylmuramoyl-L-alanyl-D-glutamate → H+ + ADP + Phosphate + UDP-N-acetylmuramoyl-L-alanyl-D-gamma-glutamyl-meso-2,6-diaminopimelate  (cytosol)
   Genes: Aliivibrio_finisterrensis_MAG_01__testmultiplegenomes.RAST.CDS.1244

5. UDP N acetylmuramoyl L alanyl D glutamyl meso 2 6 diaminoheptanedioate D alanyl D alanine ligaseADP forming (R_rxn03164), EC 6.3.2.10, 6.3.2.15
   ATP + UDP-N-acetylmuramoyl-L-alanyl-D-gamma-glutamyl-meso-2,6-diaminopimelate + D-Alanyl-D-alanine → H+ + ADP + Phosphate + UDP-N-acetylmuramoyl-L-alanyl-D-glutamyl-meso-2,6-diaminopimeloyl-D-alanyl-D-alanine  (cytosol)
   Genes: Aliivibrio_finisterrensis_MAG_01__testmultiplegenomes.RAST.CDS.1243

6. R04336 (R_rxn03012), EC 3.5.99.-
   l2a6o → H2O + H+ + 2,3,4,5-Tetrahydrodipicolinate  (cytosol)
   Genes: unknown gene

7. 2 3 4 5 Tetrahydrodipicolinate NADP plus oxidoreductase (R_rxn02929), EC 1.3.1.26
   NADP+ + 2,3,4,5-Tetrahydrodipicolinate ⇌ H+ + NADPH + 2,3-Dihydrodipicolinate  (cytosol)
   Genes: Aliivibrio_finisterrensis_MAG_01__testmultiplegenomes.RAST.CDS.1429

8. 2 3 4 5 tetrahydrodipicolinate NAD plus 4 oxidoreductase (R_rxn39451), EC 1.17.1.8
   H2O + NAD+ + 2,3,4,5-Tetrahydrodipicolinate ⇌ H+ + NADH + 2,3-Dihydrodipicolinate  (cytosol)
   Genes: Aliivibrio_finisterrensis_MAG_01__testmultiplegenomes.RAST.CDS.1429

9. 2 3 4 5 tetrahydrodipicolinate NADP plus 4 oxidoreductase (R_rxn39452)
   H2O + NADP+ + 2,3,4,5-Tetrahydrodipicolinate ⇌ H+ + NADPH + 2,3-Dihydrodipicolinate  (cytosol)
   Genes: Aliivibrio_finisterrensis_MAG_01__testmultiplegenomes.RAST.CDS.1429

10. L aspartate 4 semialdehyde hydro lyase adding pyruvate and cyclizing 2S 4S 4 hydroxy 2 3 4 5 tetrahydrodipicolinate forming (R_rxn40037), EC 4.3.3.7
   Pyruvate + L-Aspartate 4-semialdehyde ⇌ H2O + H+ + 2,3-Dihydrodipicolinate  (cytosol)
   Genes: Aliivibrio_finisterrensis_MAG_01__testmultiplegenomes.RAST.CDS.1577

11. Succinyl CoA 2 3 4 5 tetrahydropyridine 2 6 dicarboxylate N succinyltransferase (R_rxn03031), EC 2.3.1.117
   H2O + Succinyl-CoA + 2,3,4,5-Tetrahydrodipicolinate → CoA + N-Succinyl-2-L-amino-6-oxoheptanedioate  (cytosol)
   Genes: Aliivibrio_finisterrensis_MAG_01__testmultiplegenomes.RAST.CDS.854